Organism: Candidatus Liberibacter solanacearum. Proteins placed by automatic annotation (unreviewed entries).

Sub-pathway: L-homoserine from L-aspartate
Step 1 of 3: aspartate kinase (EC 2.7.2.4). Genes: DJ66_1214 (A0A094Z3V2)
  L-aspartate + ATP = 4-phospho-L-aspartate + ADP [RHEA:23776]
Step 2 of 3: aspartate-semialdehyde dehydrogenase (EC 1.2.1.11). Genes: asd (DJ66_0007, A0A0F4VP02)
  L-aspartate 4-semialdehyde + phosphate + NADP(+) = 4-phospho-L-aspartate + NADPH + H(+) [RHEA:24284]

Not placed at a step:
Other members. Genes: DJ66_1182 (A0A0F4VIH6)

Pathway: L-methionine biosynthesis via de novo pathway (amino-acid biosynthesis) in Candidatus Liberibacter solanacearum.
